Organism: Paludisphaera borealis PX4, genome GCF_001956985.1 (Planctomycetota); 8 of 11 orthologous groups of one pathway present.

- Cdd, Cytidine deaminase (COG0295; EC 3.5.4.5): BSF38_RS08135 (WP_076344612.1, 136 aa)
- SsnA, Cytosine deaminase (COG0402; EC 3.5.4.1): BSF38_RS02135 (WP_076343243.1, 469 aa), BSF38_RS04405 (WP_076343631.1, 423 aa), BSF38_RS17715 (WP_145952198.1, 456 aa)
- Upp, Uracil phosphoribosyltransferase (COG0035; EC 2.4.2.9): BSF38_RS22210 (WP_076349320.1, 218 aa)
- PyrR, Uracil phosphoribosyltransferase (COG2065; EC 2.4.2.9): BSF38_RS22790 (WP_076351326.1, 185 aa)
- DeoA, Thymidine phosphorylase (COG0213; EC 2.4.2.4): BSF38_RS22215 (WP_076349322.1, 440 aa)
- NrdB, Ribonucleotide reductase beta subunit (COG0208; EC 1.17.4.1): BSF38_RS24690 (WP_076349734.1, 332 aa)
- NrdA, Ribonucleotide reductase alpha subunit (COG0209; EC 1.17.4.1): BSF38_RS18990 (WP_076348254.1, 1022 aa), BSF38_RS32250 (WP_237170942.1, 469 aa), BSF38_RS32255 (WP_237170599.1, 337 aa)
- URH1, Pyrimidine-specific ribonucleoside hydrolase (COG1957; EC 3.2.2.8): BSF38_RS06625 (WP_099091954.1, 345 aa)
Not found in this genome: Udk (COG0572), Tdk (COG1435), Udp (COG2820)

Pathway or system: Pyrimidine salvage.
